MapMan bin: Phytohormone action > abscisic acid > transport
Species: Salvia bowleyana
Database: MapMan bin assignment (PLAZA 5.0)
Identifier: 11.1.4
Parent bin: Phytohormone action > abscisic acid
Child terms with annotated genes: Phytohormone action > abscisic acid > transport > abscisic acid transporter (AIT) (1)

Phytohormone action > abscisic acid > transport > abscisic acid transporter (AIT) (1):
- SalBow7G3134
